Organism: Durio zibethinus
Source: MapMan bin assignment (PLAZA 5.0)

Genes assigned to this bin (1):
- Duzib151G0200

MapMan bin: Cellular respiration > pyruvate oxidation > mitochondrial pyruvate dehydrogenase complex > regulation > pyruvate dehydrogenase kinase
Identifier: 2.2.1.4.1
Parent bin: Cellular respiration > pyruvate oxidation > mitochondrial pyruvate dehydrogenase complex > regulation
